A KEGG organism pathway
Organism: Helicoverpa zea (corn earworm) (Eukaryotes > Animals > Insects > Lepidoptera)
The steps and any description are KEGG's general ones. This genome's genes are matched to them by orthology.

[Reactions]
cis-4-Hydroxy-D-proline => 1-Pyrroline-4-hydroxy-2-carboxylate. cis-4-Hydroxy-D-proline + Oxygen <=> 1-Pyrroline-4-hydroxy-2-carboxylate + Hydrogen peroxide (R04221, EC 1.4.3.3). Catalysed by D-amino-acid oxidase: Daao2 (124636918).
D-Ornithine => 5-Amino-2-oxopentanoic acid. D-Ornithine + H2O + Oxygen <=> 5-Amino-2-oxopentanoic acid + Ammonia + Hydrogen peroxide (R02457, EC 1.4.3.3). Catalysed by D-amino-acid oxidase: Daao2.
D-Arginine => 5-Guanidino-2-oxopentanoate. D-Arginine + H2O + Oxygen <=> 5-Guanidino-2-oxopentanoate + Ammonia + Hydrogen peroxide (R02923, EC 1.4.3.3). Catalysed by D-amino-acid oxidase: Daao2.
D-Aspartate => Oxaloacetate. D-Aspartate + H2O + Oxygen <=> Oxaloacetate + Ammonia + Hydrogen peroxide (R00359, EC 1.4.3.1). Catalysed by D-aspartate oxidase: Daao1 (124638140).
D-Glutamine => D-Glutamate. D-Glutamine + H2O <=> D-Glutamate + Ammonia (R01579, EC 3.5.1.2). Catalysed by glutaminase: GLS (124631479), 124632515.
D-Proline => 1-Pyrroline-2-carboxylate. D-Proline + Oxygen <=> 1-Pyrroline-2-carboxylate + Hydrogen peroxide (R02894, EC 1.4.3.3). Catalysed by D-amino-acid oxidase: Daao2.

The pathway described above: D-Amino acid metabolism - Helicoverpa zea (corn earworm)
KEGG pathway hze00470
Class: Metabolism > Metabolism of other amino acids
